L-lysine biosynthesis via DAP pathway in Aequorivita antarctica

Class: Amino-acid biosynthesis. Proteins placed by automatic annotation (unreviewed entries).

Sub-pathway: (S)-tetrahydrodipicolinate from L-aspartate
Step 1 of 4: aspartate kinase (EC 2.7.2.4). Genes: ESU54_01085 (A0A5C6Z4N9)
  L-aspartate + ATP = 4-phospho-L-aspartate + ADP [RHEA:23776]
Step 2 of 4: aspartate-semialdehyde dehydrogenase (EC 1.2.1.11). Genes: asd (ESU54_00125, A0A5C6Z4P5)
  L-aspartate 4-semialdehyde + phosphate + NADP(+) = 4-phospho-L-aspartate + NADPH + H(+) [RHEA:24284]
Step 3 of 4: 4-hydroxy-tetrahydrodipicolinate synthase (EC 4.3.3.7). Genes: dapA (ESU54_16385, A0A5C6YV64)
  L-aspartate 4-semialdehyde + pyruvate = (2S,4S)-4-hydroxy-2,3,4,5-tetrahydrodipicolinate + H2O + H(+) [RHEA:34171]

Sub-pathway: DL-2,6-diaminopimelate from LL-2,6-diaminopimelate
Step 1 of 1: diaminopimelate epimerase (EC 5.1.1.7). Genes: dapF (ESU54_16475, A0A5C6YV98)
  (2S,6S)-2,6-diaminopimelate = meso-2,6-diaminopimelate [RHEA:15393]

Sub-pathway: L-lysine from DL-2,6-diaminopimelate
Step 1 of 1: diaminopimelate decarboxylase (EC 4.1.1.20). Genes: lysA (ESU54_13620, A0A5C6YXU6)
  meso-2,6-diaminopimelate + H(+) = L-lysine + CO2 [RHEA:15101]
